Pathway: Pentose phosphate pathway - Sphingomonas piscis
KEGG pathway spii00030
Organism: Sphingomonas piscis (Prokaryotes > Bacteria > Alphaproteobacteria > Sphingomonas)
Genes are placed on KEGG's reference pathway by orthology. The organism may not use every step.
Class: Metabolism > Carbohydrate metabolism

The pentose phosphate pathway is a process of glucose turnover that produces NADPH as reducing equivalents and pentoses as essential parts of nucleotides. There are two different phases in the pathway. One is irreversible oxidative phase in which glucose-6P is converted to ribulose-5P by oxidative decarboxylation, and NADPH is generated. The other is reversible non-oxidative phase in which phosphorylated sugars are interconverted to generate xylulose-5P, ribulose-5P, and ribose-5P. Phosphoribosyl pyrophosphate (PRPP) formed from ribose-5P is an activated compound used in the biosynthesis of histidine and purine/pyrimidine nucleotides. This pathway map also shows the Entner-Doudoroff pathway where 6-P-gluconate is dehydrated and then cleaved into pyruvate and glyceraldehyde-3P.

Pentose phosphate pathway, non-oxidative phase, fructose-6P => ribose-5P (module M00007, complete in this genome):
(1) D-Fructose 6-phosphate + D-Glyceraldehyde 3-phosphate <=> D-Erythrose 4-phosphate + D-Xylulose 5-phosphate (R01067, EC 2.2.1.1). Catalysed by transketolase: G7077_11685, tkt (G7077_13285).
(2) D-Erythrose 4-phosphate + D-Fructose 6-phosphate <=> Sedoheptulose 7-phosphate + D-Glyceraldehyde 3-phosphate. Sedoheptulose 7-phosphate + D-Glyceraldehyde 3-phosphate <=> D-Erythrose 4-phosphate + D-Fructose 6-phosphate (R08575, EC 2.2.1.2). Catalysed by transaldolase: fsa (G7077_12035).
(3) Sedoheptulose 7-phosphate + D-Glyceraldehyde 3-phosphate <=> D-Ribose 5-phosphate + D-Xylulose 5-phosphate (R01641, EC 2.2.1.1). Catalysed by transketolase: G7077_11685, tkt.
(4) D-Xylulose 5-phosphate <=> D-Ribulose 5-phosphate. D-Ribulose 5-phosphate <=> D-Xylulose 5-phosphate (R01529, EC 5.1.3.1). Catalysed by ribulose-phosphate 3-epimerase: G7077_06720.
(5) D-Ribulose 5-phosphate <=> D-Ribose 5-phosphate. D-Ribose 5-phosphate <=> D-Ribulose 5-phosphate (R01056, EC 5.3.1.6). Catalysed by ribose 5-phosphate isomerase B: rpiB (G7077_00845).

Entner-Doudoroff pathway, glucose-6P => glyceraldehyde-3P + pyruvate (module M00008, complete in this genome):
(1) beta-D-Glucose 6-phosphate => D-Glucono-1,5-lactone 6-phosphate. beta-D-Glucose 6-phosphate + NADP+ <=> D-Glucono-1,5-lactone 6-phosphate + NADPH + H+ (R02736, EC 1.1.1.363, 1.1.1.49). Catalysed by glucose-6-phosphate 1-dehydrogenase: zwf (G7077_04595).
(2) D-Glucono-1,5-lactone 6-phosphate => 6-Phospho-D-gluconate. D-Glucono-1,5-lactone 6-phosphate + H2O <=> 6-Phospho-D-gluconate (R02035, EC 3.1.1.31). Catalysed by 6-phosphogluconolactonase: pgl (G7077_09740).
(3) 6-Phospho-D-gluconate => 2-Dehydro-3-deoxy-6-phospho-D-gluconate. 6-Phospho-D-gluconate <=> 2-Dehydro-3-deoxy-6-phospho-D-gluconate + H2O (R02036, EC 4.2.1.12). Catalysed by phosphogluconate dehydratase: G7077_09745.
(4) 2-Dehydro-3-deoxy-6-phospho-D-gluconate <=> D-Glyceraldehyde 3-phosphate + Pyruvate (R05605, EC 4.1.2.14). Catalysed by 2-dehydro-3-deoxyphosphogluconate aldolase / (4S)-4-hydroxy-2-oxoglutarate aldolase: eda (G7077_04605).

Pentose phosphate pathway (Pentose phosphate cycle) (module M00004, partly present):
(1) beta-D-Glucose 6-phosphate => D-Glucono-1,5-lactone 6-phosphate. Reaction R02736 (zwf), as in step 1 of module M00008. Alternatively: beta-D-Glucose 6-phosphate + NAD+ <=> D-Glucono-1,5-lactone 6-phosphate + NADH + H+ (R10907, EC 1.1.1.363). Catalysed by glucose-6-phosphate 1-dehydrogenase: zwf.
(2) D-Glucono-1,5-lactone 6-phosphate => 6-Phospho-D-gluconate. Reaction R02035 (pgl), as in step 2 of module M00008.
(3) 6-Phospho-D-gluconate => D-Ribulose 5-phosphate. Reaction R01528 or R10221. No gene is listed for this step.
(4) D-Ribulose 5-phosphate <=> D-Xylulose 5-phosphate. Reaction R01529 (G7077_06720), as in step 4 of module M00007.
(5) From the product of step 3: D-Ribulose 5-phosphate <=> D-Ribose 5-phosphate. Reaction R01056 (rpiB), as in step 5 of module M00007.
(6) D-Ribose 5-phosphate + D-Xylulose 5-phosphate <=> Sedoheptulose 7-phosphate + D-Glyceraldehyde 3-phosphate. Reaction R01641 (G7077_11685, tkt), as in step 3 of module M00007.
(7) Sedoheptulose 7-phosphate + D-Glyceraldehyde 3-phosphate <=> D-Erythrose 4-phosphate + D-Fructose 6-phosphate. Reaction R08575 (fsa), as in step 2 of module M00007.
(8) D-Erythrose 4-phosphate + D-Xylulose 5-phosphate <=> D-Fructose 6-phosphate + D-Glyceraldehyde 3-phosphate. Reaction R01067 (G7077_11685, tkt), as in step 1 of module M00007.
(9) D-Fructose 6-phosphate <=> alpha-D-Glucose 6-phosphate. alpha-D-Glucose 6-phosphate <=> D-Fructose 6-phosphate (R13199, EC 5.3.1.9). Catalysed by glucose-6-phosphate isomerase: pgi (G7077_11990).
(10) alpha-D-Glucose 6-phosphate <=> beta-D-Glucose 6-phosphate (R02739, EC 5.3.1.9). Catalysed by glucose-6-phosphate isomerase: pgi.

Further reactions:
  D-Fructose 1,6-bisphosphate <=> D-Glyceraldehyde 3-phosphate. D-Fructose 1,6-bisphosphate <=> Glycerone phosphate + D-Glyceraldehyde 3-phosphate (R01068, EC 4.1.2.13). Catalysed by fructose-bisphosphate aldolase, class I: G7077_13300.
  D-Ribose 5-phosphate <=> 5-Phospho-alpha-D-ribose 1-diphosphate. ATP + D-Ribose 5-phosphate <=> AMP + 5-Phospho-alpha-D-ribose 1-diphosphate (R01049, EC 2.7.6.1). Catalysed by ribose-phosphate pyrophosphokinase: G7077_07295.
  2-Dehydro-3-deoxy-D-gluconate => 2-Dehydro-3-deoxy-6-phospho-D-gluconate. ATP + 2-Dehydro-3-deoxy-D-gluconate <=> ADP + 2-Dehydro-3-deoxy-6-phospho-D-gluconate (R01541, EC 2.7.1.45). Catalysed by 2-dehydro-3-deoxygluconokinase: G7077_12765.
  D-Fructose 1,6-bisphosphate => D-Fructose 6-phosphate. D-Fructose 1,6-bisphosphate + H2O <=> D-Fructose 6-phosphate + Orthophosphate (R00762, EC 3.1.3.11). Catalysed by fructose-1,6-bisphosphatase II / sedoheptulose-1,7-bisphosphatase: glpX (G7077_05845).
  alpha-D-Glucose 6-phosphate <=> beta-D-Fructose 6-phosphate (R02740, EC 5.3.1.9). Catalysed by glucose-6-phosphate isomerase: pgi.
  D-Glucono-1,5-lactone => D-Gluconic acid. D-Glucono-1,5-lactone + H2O <=> D-Gluconic acid (R01519, EC 3.1.1.17). Catalysed by gluconolactonase: G7077_03945.

Modules complete in this genome:
  Glucuronate degradation, glucuronate => pyruvate + glyceraldehyde-3P (M00061)
  PRPP biosynthesis, ribose-5P => PRPP (M00005)
  Pentose phosphate pathway, non-oxidative phase, fructose-6P => ribose-5P (M00007)
  Entner-Doudoroff pathway, glucose-6P => glyceraldehyde-3P + pyruvate (M00008)
